Organism: Salinarimonas soli. Proteins placed by automatic annotation (unreviewed entries).

Sub-pathway: glycine from L-serine
Step 1 of 1: glycine hydroxymethyltransferase (EC 2.1.2.1). Genes: glyA (F0L46_06970, A0A5B2VHI9)
  (6R)-5,10-methylene-5,6,7,8-tetrahydrofolate + glycine + H2O = (6S)-5,6,7,8-tetrahydrofolate + L-serine [RHEA:15481]

Pathway: glycine biosynthesis (amino-acid biosynthesis) in Salinarimonas soli.
